Siroheme biosynthesis in Methylobacillus rhizosphaerae

Class: Porphyrin-containing compound metabolism. Proteins placed by automatic annotation (unreviewed entries).

Sub-pathway: precorrin-2 from uroporphyrinogen III
Step 1 of 1: uroporphyrinogen-III C-methyltransferase (EC 2.1.1.107); precorrin-2 dehydrogenase (EC 1.3.1.76); sirohydrochlorin ferrochelatase (EC 4.99.1.4). Genes: cysG (SAMN05192560_1802, A0A239ADG4)
  uroporphyrinogen III + 2 S-adenosyl-L-methionine = precorrin-2 + 2 S-adenosyl-L-homocysteine + H(+) [RHEA:32459]
  precorrin-2 + NAD(+) = sirohydrochlorin + NADH + 2 H(+) [RHEA:15613]
  siroheme + 2 H(+) = sirohydrochlorin + Fe(2+) [RHEA:24360]

Not placed at a step:
Other members. Genes: SAMN05192560_1709 (A0A239A6Z4)
